Target: Fkbp15
Organism: Rattus norvegicus (translated from human by orthology)
Identifier: A0A8I6A7U0

Regulation collected from pathway and interaction resources:
1. A0A0G2JSI8 regulates transcription of Fkbp15 [HTRIdb; PMID 20610535]
2. Foxp3 regulates transcription of Fkbp15 [HTRIdb; PMID 20554955]
3. Binding partners, no direction known: Washc2c [HINT, Lit-BM-17; PMID 20923837, 22070227]